Gravity sensing and statolith sedimentation

Organism: Nymphaea colorata
Source: Plant Reactome R-NCO-9924494; GO: gravitropism (GO:0009630)

Inferred computationally, by protein orthology, from the curated rice pathway; names of forms and residue numbers follow that pathway's proteins.

Part of: Root gravitropism; Shoot gravitropism: development, growth, and architecture of shoot in response to gravity

Steps (the source gives no order; links and order are inferred where one step's product is used by another):

Step 1. PIN2 [endosome] PIN2 [plasma membrane]
Inputs: PIN2 (NC3G0230100) [endosome]
Outputs: NC3G0230100 [plasma membrane]
Positive regulators: Homologues of VLN2 [cytosol]
Where:
  Homologues of VLN2 = any of VLN2 (NC13G0027470), VLN2 (NC9G0112870)
Next: step 2

Step 2. Auxin efflux transport (plasma membrane)
Inputs: IAA(-) [cytosol]
Outputs: IAA(-) [periplasmic space]
Catalysed by: NC3G0230100 [plasma membrane]
Where:
  IAA(-) = indole-3-acetate
Follows, from another pathway: Polar auxin transport

Members (3): NC13G0027470, NC3G0230100, NC9G0112870